TERF1
Organism: Homo sapiens
Modification: phosphorylation
Evidence: text mining, prediction, high-throughput screens or automatic expansion of pathway diagrams; not curated as such by hand; the effect may be indirect
Protein name: Telomeric repeat-binding factor 1

Proteins and sites reported downstream:
- CHEK1: Ser317 [REACH; PMID 23997120]